Organism: Microbacterium aurantiacum. Proteins placed by automatic annotation (unreviewed entries).

Member: aconitate hydratase (EC 4.2.1.3). Genes: acnA (XI38_12700, A0A0M9VKT2)
  citrate = D-threo-isocitrate [RHEA:10336]
Member: methylisocitrate lyase (EC 4.1.3.30). Genes: XI38_04035 (A0A0M9VLZ8)
  (2S,3R)-3-hydroxybutane-1,2,3-tricarboxylate = pyruvate + succinate [RHEA:16809]
Member: 3-isopropylmalate dehydratase (EC 4.2.1.33). Genes: leuC (XI38_10975, A0A0N0RRC6)
  (2R,3S)-3-isopropylmalate = (2S)-2-isopropylmalate [RHEA:32287]

Pathway: propanoate degradation (organic acid metabolism) in Microbacterium aurantiacum.
